Pathway: Pentose phosphate pathway - Gordonia alkanivorans
KEGG pathway gav00030
Organism: Gordonia alkanivorans (Prokaryotes > Bacteria > Actinomycetota > Gordonia)
Derived from the reference map by orthology, which does not show that the pathway is active here.
Class: Metabolism > Carbohydrate metabolism

The pentose phosphate pathway is a process of glucose turnover that produces NADPH as reducing equivalents and pentoses as essential parts of nucleotides. There are two different phases in the pathway. One is irreversible oxidative phase in which glucose-6P is converted to ribulose-5P by oxidative decarboxylation, and NADPH is generated. The other is reversible non-oxidative phase in which phosphorylated sugars are interconverted to generate xylulose-5P, ribulose-5P, and ribose-5P. Phosphoribosyl pyrophosphate (PRPP) formed from ribose-5P is an activated compound used in the biosynthesis of histidine and purine/pyrimidine nucleotides. This pathway map also shows the Entner-Doudoroff pathway where 6-P-gluconate is dehydrated and then cleaved into pyruvate and glyceraldehyde-3P.

Pentose phosphate pathway (Pentose phosphate cycle) (module M00004, complete in this genome)
(1) beta-D-Glucose 6-phosphate => D-Glucono-1,5-lactone 6-phosphate. beta-D-Glucose 6-phosphate + NADP+ <=> D-Glucono-1,5-lactone 6-phosphate + NADPH + H+ (R02736, EC 1.1.1.363, 1.1.1.49). Catalysed by glucose-6-phosphate 1-dehydrogenase: C5O27_14650. Alternatively: beta-D-Glucose 6-phosphate + NAD+ <=> D-Glucono-1,5-lactone 6-phosphate + NADH + H+ (R10907, EC 1.1.1.363). Catalysed by glucose-6-phosphate 1-dehydrogenase: C5O27_14650.
(2) D-Glucono-1,5-lactone 6-phosphate => 6-Phospho-D-gluconate. D-Glucono-1,5-lactone 6-phosphate + H2O <=> 6-Phospho-D-gluconate (R02035, EC 3.1.1.31). Catalysed by 6-phosphogluconolactonase: pgl (C5O27_14640).
(3) 6-Phospho-D-gluconate => D-Ribulose 5-phosphate. 6-Phospho-D-gluconate + NADP+ <=> D-Ribulose 5-phosphate + CO2 + NADPH + H+ (R01528, EC 1.1.1.44). Catalysed by 6-phosphogluconate dehydrogenase: C5O27_16780. Alternatively: 6-Phospho-D-gluconate + NAD+ <=> D-Ribulose 5-phosphate + CO2 + NADH + H+ (R10221, EC 1.1.1.343). Catalysed by 6-phosphogluconate dehydrogenase: C5O27_16780.
(4) D-Ribulose 5-phosphate <=> D-Xylulose 5-phosphate (R01529, EC 5.1.3.1). Catalysed by ribulose-phosphate 3-epimerase: rpe (C5O27_14560).
(5) From the product of step 3: D-Ribulose 5-phosphate <=> D-Ribose 5-phosphate. D-Ribose 5-phosphate <=> D-Ribulose 5-phosphate (R01056, EC 5.3.1.6). Catalysed by ribose 5-phosphate isomerase B: C5O27_12980.
(6) D-Ribose 5-phosphate + D-Xylulose 5-phosphate <=> Sedoheptulose 7-phosphate + D-Glyceraldehyde 3-phosphate. Sedoheptulose 7-phosphate + D-Glyceraldehyde 3-phosphate <=> D-Ribose 5-phosphate + D-Xylulose 5-phosphate (R01641, EC 2.2.1.1). Catalysed by transketolase: C5O27_14660.
(7) Sedoheptulose 7-phosphate + D-Glyceraldehyde 3-phosphate <=> D-Erythrose 4-phosphate + D-Fructose 6-phosphate (R08575, EC 2.2.1.2). Catalysed by transaldolase: tal (C5O27_14655).
(8) D-Erythrose 4-phosphate + D-Xylulose 5-phosphate <=> D-Fructose 6-phosphate + D-Glyceraldehyde 3-phosphate. D-Fructose 6-phosphate + D-Glyceraldehyde 3-phosphate <=> D-Erythrose 4-phosphate + D-Xylulose 5-phosphate (R01067, EC 2.2.1.1). Catalysed by transketolase: C5O27_14660.
(9) D-Fructose 6-phosphate <=> alpha-D-Glucose 6-phosphate. alpha-D-Glucose 6-phosphate <=> D-Fructose 6-phosphate (R13199, EC 5.3.1.9). Catalysed by glucose-6-phosphate isomerase: C5O27_20970.
(10) alpha-D-Glucose 6-phosphate <=> beta-D-Glucose 6-phosphate (R02739, EC 5.3.1.9). Catalysed by glucose-6-phosphate isomerase: C5O27_20970.

Formaldehyde assimilation, ribulose monophosphate pathway (module M00345, partly present)
(1) D-Ribulose 5-phosphate + Formaldehyde <=> D-arabino-Hex-3-ulose 6-phosphate. Reaction R05338. No gene is listed for this step.
(2) D-arabino-Hex-3-ulose 6-phosphate <=> D-Fructose 6-phosphate. Reaction R05339. No gene is listed for this step.
(3) D-Fructose 6-phosphate => D-Fructose 1,6-bisphosphate. ATP + D-Fructose 6-phosphate <=> ADP + D-Fructose 1,6-bisphosphate (R00756, EC 2.7.1.11). Catalysed by 6-phosphofructokinase 2: C5O27_16065; ATP-dependent phosphofructokinase / diphosphate-dependent phosphofructokinase: C5O27_11290.
(4) D-Fructose 1,6-bisphosphate <=> D-Glyceraldehyde 3-phosphate. D-Fructose 1,6-bisphosphate <=> Glycerone phosphate + D-Glyceraldehyde 3-phosphate (R01068, EC 4.1.2.13). Catalysed by fructose-bisphosphate aldolase, class II: C5O27_07740.

Further reactions
* D-Ribose 5-phosphate <=> 5-Phospho-alpha-D-ribose 1-diphosphate. ATP + D-Ribose 5-phosphate <=> AMP + 5-Phospho-alpha-D-ribose 1-diphosphate (R01049, EC 2.7.6.1). Catalysed by ribose-phosphate pyrophosphokinase: C5O27_20145.
* D-Fructose 6-phosphate <=> D-Fructose 1,6-bisphosphate. Diphosphate + D-Fructose 6-phosphate <=> Orthophosphate + D-Fructose 1,6-bisphosphate (R00764, EC 2.7.1.90). Catalysed by ATP-dependent phosphofructokinase / diphosphate-dependent phosphofructokinase: C5O27_11290.
* D-Fructose 1,6-bisphosphate => D-Fructose 6-phosphate. D-Fructose 1,6-bisphosphate + H2O <=> D-Fructose 6-phosphate + Orthophosphate (R00762, EC 3.1.3.11). Catalysed by fructose-1,6-bisphosphatase II: glpX (C5O27_19535).
* alpha-D-Glucose 6-phosphate <=> beta-D-Fructose 6-phosphate (R02740, EC 5.3.1.9). Catalysed by glucose-6-phosphate isomerase: C5O27_20970.
* D-Gluconic acid => 6-Phospho-D-gluconate. ATP + D-Gluconic acid <=> ADP + 6-Phospho-D-gluconate (R01737, EC 2.7.1.12). Catalysed by gluconokinase: C5O27_02780.
* D-Glucono-1,5-lactone => D-Gluconic acid. D-Glucono-1,5-lactone + H2O <=> D-Gluconic acid (R01519, EC 3.1.1.17). Catalysed by gluconolactonase: C5O27_12595.
* alpha-D-Ribose 1-phosphate <=> D-Ribose 5-phosphate (R01057, EC 5.4.2.2). Catalysed by phosphoglucomutase: C5O27_10280.
* 2-Deoxy-D-ribose 5-phosphate <=> D-Glyceraldehyde 3-phosphate. 2-Deoxy-D-ribose 5-phosphate <=> D-Glyceraldehyde 3-phosphate + Acetaldehyde (R01066, EC 4.1.2.4). Catalysed by deoxyribose-phosphate aldolase: C5O27_01370.

Modules complete in this genome
* Pentose phosphate pathway (Pentose phosphate cycle) (M00004)
* PRPP biosynthesis, ribose-5P => PRPP (M00005)
* Pentose phosphate pathway, oxidative phase, glucose-6P => ribulose-5P (M00006)
* Pentose phosphate pathway, non-oxidative phase, fructose-6P => ribose-5P (M00007)
